Carbon fixation in photosynthetic organisms in Enterocloster aldenensis
Subsystem of 358742.4 (emmamglass/ProbioticsAndWomensHealth), a genome-scale metabolic model of Enterocloster aldenensis. It holds 3 reactions and 24 genes.
The model file names no subsystems; reactions are grouped by the subsystem or pathway that their identifiers have in BiGG, VMH, KEGG or MetaCyc, so a group may be only a fragment of its pathway.
Identifiers like bpro:PMF13cell1_02748 are KEGG genes, often of other species, which seem to stand in for this genome's matching genes.

1. Transketolase, Putative (rxn31366_c), EC 2.2.1.1
   D-fructose-6-phosphate + Glyceraldehyde3-phosphate <=> D-Erythrose4-phosphate + D-Xylulose5-phosphate  (cytosol)
   Genes: bpro:PMF13cell1_02748 or cthd:CDO33_05875 or cbol:CGC65_06865 or cale:FDN13_09905 or cbol:CGC65_05330 or cbol:CGC65_21940 or anr:Ana3638_21820 or phx:KGNDJEFE_00086 or ehl:EHLA_2922 or bpro:PMF13cell1_00715 or apv:Apar_0129 or cbol:CGC65_05335 or anr:Ana3638_21825 or cdf:CD630_23210 or csci:HDCHBGLK_00806 or byl:A4V09_12490

2. Sedoheptulose 1,7-Bisphosphate D-Glyceraldehyde-3-Phosphate-Lyase (rxn31868_c), EC 4.1.2.-, 4.1.2.13
   Glycerone-phosphate + D-Erythrose4-phosphate <=> Sedoheptulose 1,7-bisphosphate  (cytosol)
   Genes: cbol:CGC65_02975 or hals:D7D81_07835 or cbol:CGC65_27150 or cni:Calni_1933 or ciu:G4D55_03470 or lacy:A4V08_13005 or cbol:CGC65_12300

3. ATP:sedoheptulose 7-phosphate (rxn15272_c), EC 2.7.1.14
   beta-D-Sedoheptulose + ATP <=> ADP + H+ + Sedoheptulose7-phosphate  (cytosol)
   Genes: miq:B5D77_08875

Genes: bpro:PMF13cell1_02748, cthd:CDO33_05875, cbol:CGC65_06865, cale:FDN13_09905, cbol:CGC65_05330, cbol:CGC65_21940, anr:Ana3638_21820, phx:KGNDJEFE_00086, ehl:EHLA_2922, bpro:PMF13cell1_00715, apv:Apar_0129, cbol:CGC65_05335, anr:Ana3638_21825, cdf:CD630_23210, csci:HDCHBGLK_00806, byl:A4V09_12490, cbol:CGC65_02975, hals:D7D81_07835, cbol:CGC65_27150, cni:Calni_1933, ciu:G4D55_03470, lacy:A4V08_13005, cbol:CGC65_12300, miq:B5D77_08875